A KEGG organism pathway
Organism: Polypterus senegalus (gray bichir) (Eukaryotes > Animals > Fishes > other Actinopterygii)
Projected from a reference pathway through KEGG orthologs, so not all of it need apply to this organism.

Interactions and regulation (reference wiring, genes placed by orthology):
* Key: -> activation, -| inhibition, => induced expression, =| repressed expression, --- binding, -+- dissociation, ..> indirect effect, -/- lost interaction, ... state change.
* egf -> 120529821 [EGFR]
* 120529821 [EGFR] -> plcg1/plcg2/120529699 [PLCG1]; stat5a; crk/crkl; shc1 group (shc1, shc2, shc3, 120539955 [SHC4]) (phosphorylation)
* 120529821 [EGFR] -> src; grb2a
* plcg1/plcg2/120529699 [PLCG1] is linked to camk2g2 group (camk2g2, camk2b2, camk2a, 120533088 [CAMK2]) via D-myo-Inositol 1,4,5-trisphosphate
* plcg1/plcg2/120529699 [PLCG1] is linked to prkcba/120517149 [PRKCA]/120518916 [PRKCG] via Diacylglycerol
* src -> 120515784 [PTK2] (phosphorylation)
* crk/crkl -> abl1/abl2
* shc1 group -> grb2a
* grb2a -> sos2/120516982 [SOS]
* sos2/120516982 [SOS] -> nras group (nras, 120523258 [HRAS], 120534191 [KRAS], 120542190 [KRAS])
* nras group -> braf/raf1b/araf
* braf/raf1b/araf -> map2k1/map2k2a (phosphorylation)
* map2k1/map2k2a -> mapk3/mapk1 (phosphorylation)
* mapk3/mapk1 -> 120529802 [MYC]; elk1 (phosphorylation)
* grb2a -> gab1
* gab1 -> pik3cd group (pik3cd, pik3cb, pik3ca, pik3r3b, pik3r1, pik3r2, 120525111 [PIK3CA_B_D])
* pik3cd group is linked to akt3a/akt2 via Phosphatidylinositol-3,4,5-trisphosphate
* akt3a/akt2 -> mtor (phosphorylation)
* akt3a/akt2 -| 120533795 [BAD]; gsk3ba; cdkn1bb; cdkn1a (phosphorylation)
* mtor -> 120531529 [RPS6KB]/120538075 [RPS6KB] (phosphorylation)
* mtor -| 120538830 [EIF4EBP1] (phosphorylation)
* 120529821 [EGFR] -> plcg1/plcg2/120529699 [PLCG1]; cbl/cblb; stat5a; crk/crkl (phosphorylation)
* 120529821 [EGFR] -> src; grb2a
* 120529821 [EGFR] ..> 120519274 [NCK1]
* 120519274 [NCK1] -> pak1 group (pak1, pak4, pak5, 120534503 [PAK2], 120537529 [PAK3], 120518982 [PAK6])
* pak1 group ..> map2k7/120517075 [MAP2K4]
* map2k7/120517075 [MAP2K4] -> mapk10/120542011 [JNK] (phosphorylation)
* mapk10/120542011 [JNK] -> jun/june; elk1 (phosphorylation)
* tgfa -> 120529821 [EGFR]
* 120542822 [HBEGF] -> 120529821 [EGFR]; 120530767 [ERBB4]
* 120530767 [ERBB4] -> shc1 group (phosphorylation)
* 120530767 [ERBB4] -> grb2a; pik3cd group
* 120530767 [ERBB4] -> stat5a (phosphorylation)
* 120527433 [EREG] -> 120529821 [EGFR]; 120530767 [ERBB4]
* erbb2 -> shc1 group (phosphorylation)
* erbb2 -> grb2a
* nrg1 -> erbb3a; 120530767 [ERBB4]
* erbb3a -> pik3cd group
* 120541981 [NRG2] -> erbb3a; 120530767 [ERBB4]
* the complex of erbb3a + erbb2 -> shc1 group (phosphorylation)
* the complex of erbb3a + erbb2 -> grb2a
* 120538509 [NRG3] -> 120530767 [ERBB4]
* the complex of 120530767 [ERBB4] + erbb2 -> shc1 group (phosphorylation)
* the complex of 120530767 [ERBB4] + erbb2 -> grb2a; pik3cd group

Genes:
* 120525111: phosphatidylinositol-4,5-bisphosphate 3-kinase catalytic subunit alpha/beta/delta [K00922; EC 2.7.1.153]
* pik3cd (120530839): phosphatidylinositol 4,5-bisphosphate 3-kinase catalytic subunit delta isoform [K00922; EC 2.7.1.153]
* pik3cb (120530887): phosphatidylinositol 4,5-bisphosphate 3-kinase catalytic subunit beta isoform [K00922; EC 2.7.1.153]
* pik3ca (120532592): phosphatidylinositol 4,5-bisphosphate 3-kinase catalytic subunit alpha isoform [K00922; EC 2.7.1.153]
* plcg1 (120515081): 1-phosphatidylinositol 4,5-bisphosphate phosphodiesterase gamma-1 isoform X1 [K01116; EC 3.1.4.11]
* 120529699: phosphatidylinositol phospholipase C, gamma-1 [K01116; EC 3.1.4.11]
* 120533795: Bcl-2-antagonist of cell death [K02158]
* pik3r3b (120514216): phosphoinositide-3-kinase, regulatory subunit 3b (gamma) isoform X1 [K02649]
* pik3r1 (120532558): phosphatidylinositol 3-kinase regulatory subunit alpha isoform X1 [K02649]
* pik3r2 (120537570): phosphatidylinositol 3-kinase regulatory subunit beta [K02649]
* 120517149: classical protein kinase C alpha type [K02677; EC 2.7.11.13]
* 120523258: GTPase HRas [K02833]
* gsk3ba (120522916): glycogen synthase kinase-3 beta isoform X1 [K03083; EC 2.7.11.26]
* 120516982: son of sevenless [K03099]
* sos2 (120518289): son of sevenless homolog 2 [K03099]
* egf (120533101): pro-epidermal growth factor [K04357]
* 120529821: epidermal growth factor receptor [K04361; EC 2.7.10.1]
* grb2a (120517145): growth factor receptor-bound protein 2a [K04364]
* braf (120539426): serine/threonine-protein kinase B-raf isoform X1 [K04365; EC 2.7.11.1]
* raf1b (120540276): RAF proto-oncogene serine/threonine-protein kinase isoform X1 [K04366; EC 2.7.11.1]
* map2k1 (120541670): dual specificity mitogen-activated protein kinase kinase 1 [K04368; EC 2.7.12.2]
* map2k2a (120537759): dual specificity mitogen-activated protein kinase kinase 2a [K04369; EC 2.7.12.2]
* mapk3 (120536571): mitogen-activated protein kinase 3 [K04371; EC 2.7.11.24]
* mapk1 (120540631): mitogen-activated protein kinase 1 [K04371; EC 2.7.11.24]
* elk1 (120542848): ETS domain-containing protein Elk-1 isoform X1 [K04375]
* 120529802: transcriptional regulator Myc-like [K04377]
* pak1 (120524391): p21-activated kinase 1 [K04409; EC 2.7.11.1]
* 120534503: p21-activated kinase 2 [K04410; EC 2.7.11.1]
* 120517075: dual specificity mitogen-activated protein kinase kinase 4 isoform X1 [K04430; EC 2.7.12.2]
* map2k7 (120540006): dual specificity mitogen-activated protein kinase kinase 7 isoform X1 [K04431; EC 2.7.12.2]
* crk (120531592): adapter molecule crk isoform X1 [K04438]
* crkl (120540922): crk-like protein [K04438]
* mapk10 (120527417): mitogen-activated protein kinase 10 isoform X1 [K04440; EC 2.7.11.24]
* 120542011: mitogen-activated protein kinase 8/9/10 (c-Jun N-terminal kinase) [K04440; EC 2.7.11.24]
* jun (120514504): LOW QUALITY PROTEIN: transcription factor AP-1 [K04448]
* june (120533062): junE proto-oncogene, AP-1 transcription factor subunit [K04448]
* akt3a (120516788): RAC-gamma serine/threonine-protein kinase [K04456; EC 2.7.11.1]
* akt2 (120538705): RAC-beta serine/threonine-protein kinase isoform X1 [K04456; EC 2.7.11.1]
* 120533088: calcium/calmodulin-dependent protein kinase (CaM kinase) II [K04515; EC 2.7.11.17]
* camk2g2 (120538731): calcium/calmodulin-dependent protein kinase type II delta chain isoform X1 [K04515; EC 2.7.11.17]
* camk2b2 (120538827): calcium/calmodulin-dependent protein kinase (CaM kinase) II [K04515; EC 2.7.11.17]
* camk2a (120542230): calcium/calmodulin-dependent protein kinase type II subunit alpha isoform X1 [K04515; EC 2.7.11.17]
* 120531529: ribosomal protein S6 kinase beta [K04688; EC 2.7.11.1]
* 120538075: ribosomal protein S6 kinase beta [K04688; EC 2.7.11.1]
* cbl (120535976): E3 ubiquitin-protein ligase CBL [K04707; EC 2.3.2.27]
* erbb2 (120518186): receptor tyrosine-protein kinase erbB-2 [K05083; EC 2.7.10.1]
* erbb3a (120525163): receptor tyrosine-protein kinase erbB-3a isoform X1 [K05084; EC 2.7.10.1]
* 120530767: receptor tyrosine-protein kinase erbB-4 [K05085; EC 2.7.10.1]
* nrg1 (120532618): pro-neuregulin-1, membrane-bound isoform isoform X1 [K05455]
* 120541981: neuregulin 2 [K05456]
* 120538509: neuregulin 3 [K05457]
* src (120514252): proto-oncogene tyrosine-protein kinase Src isoform X1 [K05704; EC 2.7.10.2]
* 120515784: focal adhesion kinase 1 [K05725; EC 2.7.10.2]
* 120537529: p21-activated kinase 3 [K05733; EC 2.7.11.1]
* pak4 (120538779): p21-activated kinase 4 [K05734; EC 2.7.11.1]
* 120518982: p21-activated kinase 6 [K05735; EC 2.7.11.1]
* pak5 (120516690): p21-activated kinase 5 [K05736; EC 2.7.11.1]
* plcg2 (120535553): 1-phosphatidylinositol 4,5-bisphosphate phosphodiesterase gamma-2 [K05859; EC 3.1.4.11]
* shc1 (120528097): SHC-transforming protein 1 isoform X1 [K06279]
* abl1 (120536002): tyrosine-protein kinase ABL1 [K06619; EC 2.7.10.2]
* cdkn1bb (120539654): cyclin-dependent kinase inhibitor 1Bb [K06624]
* cdkn1a (120526216): cyclin-dependent kinase inhibitor 1 isoform X1 [K06625]
* mtor (120530980): serine/threonine-protein kinase mTOR [K07203; EC 2.7.11.1]
* 120538830: eukaryotic translation initiation factor 4E-binding protein 1-like [K07205]
* 120519274: NCK adaptor protein 1 [K07365]
* 120534191: GTPase KRas [K07827]
* 120542190: GTPase KRas [K07827]
* nras (120526283): GTPase NRas [K07828]
* 120542822: proheparin-binding EGF-like growth factor [K08523]
* tgfa (120538847): protransforming growth factor alpha isoform X1 [K08774]
* araf (120542924): serine/threonine-protein kinase A-Raf [K08845; EC 2.7.11.1]
* abl2 (120538328): abelson tyrosine-protein kinase 2 [K08887; EC 2.7.10.2]
* gab1 (120527106): GRB2-associated-binding protein 1 [K09593]
* 120527433: epiregulin [K09784]
* stat5a (120518105): signal transducer and activator of transcription 5A [K11224]
* shc2 (120537706): SHC-transforming protein 2 isoform X1 [K17447]
* shc3 (120532944): SHC-transforming protein 3 isoform X1 [K17448]
* 120539955: SHC-transforming protein 1-like isoform X1 [K17449]
* prkcba (120542651): protein kinase C, beta a isoform X1 [K19662; EC 2.7.11.13]
* 120518916: classical protein kinase C gamma type [K19663; EC 2.7.11.13]
* cblb (120523261): E3 ubiquitin-protein ligase CBL-B [K22517; EC 2.3.2.27]

Name of this pathway: ErbB signaling pathway - Polypterus senegalus (gray bichir)
KEGG pathway psex04012
Class: Environmental Information Processing > Signal transduction
